# Gorai.008G236400 targets

Organism: Gossypium raimondii
Source: PlantRegMap
Method: promoter scan with the factor's binding motif, no further support

Genes with the motif in their promoter (539):
Gorai.013G164800, Gorai.005G174600, Gorai.005G136600, Gorai.010G078900, Gorai.011G049800, Gorai.010G150600, Gorai.007G203000, Gorai.002G140300, Gorai.011G295200, Gorai.007G128700, Gorai.005G108300, Gorai.005G238200, Gorai.011G013300, Gorai.006G232400, Gorai.011G282200, Gorai.009G258100, Gorai.011G266600, Gorai.001G116700, Gorai.009G032600, Gorai.007G008600, Gorai.008G072500, Gorai.006G273600, Gorai.012G078000, Gorai.007G028400, Gorai.007G046300,
Gorai.002G211600, Gorai.009G424700, Gorai.003G045200, Gorai.001G143800, Gorai.008G296600, Gorai.009G148200, Gorai.009G002700, Gorai.008G134900, Gorai.007G315600, Gorai.010G149000, Gorai.005G146900, Gorai.009G058800, Gorai.002G202300, Gorai.009G266800, Gorai.007G187500, Gorai.004G162900, Gorai.001G260200, Gorai.003G065700, Gorai.009G344700, Gorai.002G255500, Gorai.006G173400, Gorai.009G404600, Gorai.007G311500, Gorai.001G140800, Gorai.006G211100,
Gorai.001G041200, Gorai.004G184500, Gorai.005G206600, Gorai.009G030000, Gorai.009G356600, Gorai.007G098000, Gorai.002G106800, Gorai.003G080200, Gorai.011G270400, Gorai.010G232400, Gorai.009G296600, Gorai.002G083100, Gorai.007G236600, Gorai.009G035000, Gorai.013G248100, Gorai.002G181600, Gorai.009G380900, Gorai.001G210600, Gorai.008G123000, Gorai.013G100800, Gorai.009G374900, Gorai.004G112400, Gorai.012G079500, Gorai.007G227500, Gorai.009G285600,
Gorai.008G068900, Gorai.006G099700, Gorai.005G250500, Gorai.008G087900, Gorai.011G082700, Gorai.002G012800, Gorai.008G217600, Gorai.010G108400, Gorai.010G144600, Gorai.001G089700, Gorai.006G169500, Gorai.009G357100, Gorai.008G022800, Gorai.011G087100, Gorai.005G087000, Gorai.004G190100, Gorai.006G171100, Gorai.009G094800, Gorai.012G171000, Gorai.002G226000, Gorai.004G148500, Gorai.011G144600, Gorai.013G024300, Gorai.004G258800, Gorai.008G157100,
Gorai.002G090400, Gorai.009G119700, Gorai.012G091100, Gorai.005G116900, Gorai.011G058100, Gorai.002G113800, Gorai.009G305600, Gorai.013G021800, Gorai.002G175400, Gorai.007G287900, Gorai.007G290500, Gorai.013G081100, Gorai.011G101700, Gorai.008G210300, Gorai.001G021800, Gorai.002G213600, Gorai.005G257800, Gorai.002G144400, Gorai.005G020400, Gorai.003G083900, Gorai.013G080800, Gorai.008G155200, Gorai.006G025700, Gorai.005G269000, Gorai.006G228100,
Gorai.007G028000, Gorai.005G038000, Gorai.010G221200, Gorai.002G069200, Gorai.009G114300, Gorai.004G177600, Gorai.009G356500, Gorai.009G356400, Gorai.012G047900, Gorai.009G412000, Gorai.011G042000, Gorai.007G279400, Gorai.001G180800, Gorai.007G132800, Gorai.011G227600, Gorai.012G123300, Gorai.010G102800, Gorai.004G290200, Gorai.008G118200, Gorai.004G267900, Gorai.013G195700, Gorai.012G184100, Gorai.010G173400, Gorai.007G119400, Gorai.011G229900,
Gorai.013G163400, Gorai.013G050600, Gorai.011G137500, Gorai.008G064700, Gorai.009G073700, Gorai.009G357300, Gorai.003G099800, Gorai.013G026000, Gorai.009G211100, Gorai.011G290000, Gorai.004G230200, Gorai.005G231000, Gorai.004G247500, Gorai.003G153700, Gorai.006G110300, Gorai.009G066700, Gorai.001G254700, Gorai.003G139500, Gorai.003G080600, Gorai.006G205200, Gorai.011G276700, Gorai.012G055800, Gorai.002G092200, Gorai.010G218400, Gorai.009G138100,
Gorai.013G100700, Gorai.001G224900, Gorai.003G012300, Gorai.003G042600, Gorai.005G249700, Gorai.013G230700, Gorai.004G082600, Gorai.008G273700, Gorai.013G140600, Gorai.004G023600, Gorai.003G186500, Gorai.005G120600, Gorai.008G104500, Gorai.007G118000, Gorai.003G180400, Gorai.004G058800, Gorai.009G040100, Gorai.011G247800, Gorai.004G090100, Gorai.009G126700, Gorai.012G103400, Gorai.005G006500, Gorai.012G125100, Gorai.008G179900, Gorai.001G156400,
Gorai.010G092100, Gorai.011G277100, Gorai.004G084400, Gorai.008G072600, Gorai.013G220000, Gorai.011G284800, Gorai.N007300, Gorai.001G112900, Gorai.013G057800, Gorai.002G251400, Gorai.006G183200, Gorai.010G011700, Gorai.006G037000, Gorai.008G073200, Gorai.008G216100, Gorai.013G194300, Gorai.005G240700, Gorai.007G085900, Gorai.002G201900, Gorai.009G171900, Gorai.001G261400, Gorai.007G202900, Gorai.008G216800, Gorai.009G114500, Gorai.010G045300,
Gorai.004G189200, Gorai.009G062400, Gorai.007G025700, Gorai.010G023900, Gorai.006G177800, Gorai.008G259200, Gorai.009G185000, Gorai.006G103700, Gorai.009G435500, Gorai.013G164900, Gorai.004G010200, Gorai.010G194300, Gorai.008G079700, Gorai.011G112200, Gorai.007G123200, Gorai.008G149000, Gorai.011G201600, Gorai.003G088100, Gorai.011G114100, Gorai.008G179500, Gorai.006G102400, Gorai.007G050400, Gorai.001G007300, Gorai.011G001200, Gorai.002G173600,
Gorai.008G230400, Gorai.009G191100, Gorai.004G035500, Gorai.011G067900, Gorai.009G343900, Gorai.010G003000, Gorai.006G134300, Gorai.001G025100, Gorai.001G146200, Gorai.011G079500, Gorai.009G069800, Gorai.002G031200, Gorai.004G048300, Gorai.011G154600, Gorai.003G001800, Gorai.009G028900, Gorai.009G258200, Gorai.009G413300, Gorai.009G173600, Gorai.013G270300, Gorai.006G198800, Gorai.010G157600, Gorai.007G188900, Gorai.004G232500, Gorai.006G035400,
Gorai.001G225000, Gorai.008G093600, Gorai.001G025300, Gorai.010G164200, Gorai.012G106000, Gorai.003G078900, Gorai.010G038300, Gorai.003G087700, Gorai.009G426800, Gorai.009G380800, Gorai.007G092300, Gorai.006G102100, Gorai.008G283700, Gorai.007G310600, Gorai.013G242400, Gorai.001G138000, Gorai.009G424900, Gorai.005G036500, Gorai.009G384100, Gorai.005G038600, Gorai.006G135600, Gorai.004G288700, Gorai.009G171300, Gorai.013G146300, Gorai.008G199800,
Gorai.013G008900, Gorai.010G194400, Gorai.011G022800, Gorai.005G267400, Gorai.004G069200, Gorai.010G241500, Gorai.007G158000, Gorai.007G090200, Gorai.011G083900, Gorai.001G120400, Gorai.005G223900, Gorai.004G071200, Gorai.012G114800, Gorai.009G339100, Gorai.010G155900, Gorai.007G001300, Gorai.009G013900, Gorai.009G111700, Gorai.007G306500, Gorai.013G212000, Gorai.009G281300, Gorai.011G098500, Gorai.011G224200, Gorai.007G040100, Gorai.004G208800,
Gorai.002G237900, Gorai.013G143200, Gorai.004G009600, Gorai.001G108400, Gorai.008G132400, Gorai.008G088100, Gorai.007G310800, Gorai.012G114100, Gorai.007G074900, Gorai.002G218400, Gorai.007G379900, Gorai.013G125300, Gorai.002G085800, Gorai.011G087200, Gorai.004G176200, Gorai.006G060900, Gorai.010G181500, Gorai.008G021500, Gorai.008G231100, Gorai.009G153600, Gorai.006G183400, Gorai.009G436400, Gorai.007G008200, Gorai.011G257800, Gorai.007G363900,
Gorai.003G009700, Gorai.011G257700, Gorai.004G279700, Gorai.009G356700, Gorai.011G292300, Gorai.004G033700, Gorai.010G028900, Gorai.008G260700, Gorai.004G268500, Gorai.008G255700, Gorai.002G086400, Gorai.009G172400, Gorai.004G155200, Gorai.013G222500, Gorai.009G190900, Gorai.006G115100, Gorai.001G245500, Gorai.011G013200, Gorai.010G144400, Gorai.008G263100, Gorai.008G092500, Gorai.007G116600, Gorai.006G105900, Gorai.N009800, Gorai.005G022600,
Gorai.006G198900, Gorai.001G137600, Gorai.007G310700, Gorai.005G017700, Gorai.009G040000, Gorai.007G038600, Gorai.010G160200, Gorai.007G362100, Gorai.001G131000, Gorai.007G005300, Gorai.004G251600, Gorai.013G029700, Gorai.010G194600, Gorai.001G120100, Gorai.011G121800, Gorai.007G303200, Gorai.003G041800, Gorai.012G058100, Gorai.007G291900, Gorai.005G153400, Gorai.011G114800, Gorai.008G056000, Gorai.004G065000, Gorai.006G129100, Gorai.011G202200,
Gorai.007G055600, Gorai.007G312000, Gorai.002G071400, Gorai.009G357400, Gorai.002G158900, Gorai.005G191400, Gorai.007G015500, Gorai.007G203200, Gorai.006G172200, Gorai.009G356900, Gorai.005G034000, Gorai.004G029000, Gorai.003G072000, Gorai.004G146600, Gorai.011G005800, Gorai.008G151400, Gorai.005G038100, Gorai.012G087100, Gorai.008G035100, Gorai.009G424500, Gorai.008G053900, Gorai.004G068800, Gorai.008G085600, Gorai.008G200600, Gorai.011G041000,
Gorai.009G069900, Gorai.005G141200, Gorai.012G047700, Gorai.008G035200, Gorai.001G048600, Gorai.009G424800, Gorai.001G089800, Gorai.002G201000, Gorai.008G202000, Gorai.005G152800, Gorai.007G089200, Gorai.013G111700, Gorai.002G248300, Gorai.004G106900, Gorai.004G233900, Gorai.013G241500, Gorai.006G226200, Gorai.009G432900, Gorai.007G255700, Gorai.003G032200, Gorai.008G032200, Gorai.009G229200, Gorai.012G170100, Gorai.002G162300, Gorai.009G186700,
Gorai.013G210600, Gorai.011G032000, Gorai.013G148600, Gorai.004G156900, Gorai.011G267000, Gorai.001G131700, Gorai.004G149000, Gorai.007G216300, Gorai.009G219400, Gorai.007G115000, Gorai.008G079500, Gorai.002G097800, Gorai.001G260600, Gorai.004G082100, Gorai.007G013200, Gorai.009G010900, Gorai.009G384200, Gorai.010G224600, Gorai.003G160800, Gorai.004G261800, Gorai.002G198800, Gorai.006G272800, Gorai.008G203300, Gorai.012G120900, Gorai.008G275700,
Gorai.002G246900, Gorai.003G021100, Gorai.006G201000, Gorai.013G193800, Gorai.006G064000, Gorai.013G089700, Gorai.009G332400, Gorai.010G036000, Gorai.009G169700, Gorai.002G226500, Gorai.009G112600, Gorai.005G124200, Gorai.008G189400, Gorai.013G160700, Gorai.007G021700, Gorai.009G367600, Gorai.012G022600, Gorai.005G017200, Gorai.011G222800, Gorai.005G115200, Gorai.001G212100, Gorai.005G164300, Gorai.004G289000, Gorai.006G150200, Gorai.012G004800,
Gorai.007G092900, Gorai.013G228400, Gorai.001G156900, Gorai.007G049200, Gorai.012G049800, Gorai.013G073600, Gorai.007G103200, Gorai.010G068900, Gorai.006G111800, Gorai.009G234800, Gorai.003G034400, Gorai.004G206300, Gorai.005G118200, Gorai.013G242800, Gorai.004G206400, Gorai.007G310500, Gorai.008G274400, Gorai.007G254600, Gorai.009G258000, Gorai.005G182000, Gorai.008G235400, Gorai.008G051500, Gorai.013G214500, Gorai.009G143600, Gorai.008G128500,
Gorai.007G149900, Gorai.011G199000, Gorai.007G311100, Gorai.009G092100, Gorai.001G229700, Gorai.003G071800, Gorai.008G155000, Gorai.001G086300, Gorai.008G075900, Gorai.004G032400, Gorai.008G046700, Gorai.007G011700, Gorai.N015800, Gorai.005G143800
